Riboflavin biosynthesis in Stutzerimonas stutzeri ATCC 17588 = LMG 11199

Class: Cofactor biosynthesis. Proteins placed by automatic annotation (unreviewed entries).

Sub-pathway: 2-hydroxy-3-oxobutyl phosphate from D-ribulose 5-phosphate
Step 1 of 1: 3,4-dihydroxy-2-butanone-4-phosphate synthase (EC 4.1.99.12). Genes: ribB (PSTAB_0724, A0A4P1SA31)
  D-ribulose 5-phosphate = (2S)-2-hydroxy-3-oxobutyl phosphate + formate + H(+) [RHEA:18457]

Sub-pathway: 5-amino-6-(D-ribitylamino)uracil from GTP
Step 1 of 4: GTP cyclohydrolase II (EC 3.5.4.25). Genes: ribA (PSTAB_0730, F8H9Z6)
  GTP + 4 H2O = 2,5-diamino-6-hydroxy-4-(5-phosphoribosylamino)-pyrimidine + formate + 2 phosphate + 3 H(+) [RHEA:23704]
Step 2 of 4: diaminohydroxyphosphoribosylaminopyrimidine deaminase (EC 3.5.4.26); 5-amino-6-(5-phosphoribosylamino)uracil reductase (EC 1.1.1.193). Genes: ribD (PSTAB_0722, F8H9Y8)
  2,5-diamino-6-hydroxy-4-(5-phosphoribosylamino)-pyrimidine + H2O + H(+) = 5-amino-6-(5-phospho-D-ribosylamino)uracil + NH4(+) [RHEA:21868]
  5-amino-6-(5-phospho-D-ribitylamino)uracil + NADP(+) = 5-amino-6-(5-phospho-D-ribosylamino)uracil + NADPH + H(+) [RHEA:17845]

Sub-pathway: riboflavin from 2-hydroxy-3-oxobutyl phosphate and 5-amino-6-(D-ribitylamino)uracil
Step 1 of 2: 6,7-dimethyl-8-ribityllumazine synthase (EC 2.5.1.78). Genes: ribE (PSTAB_0725, F8H9Z1)
  (2S)-2-hydroxy-3-oxobutyl phosphate + 5-amino-6-(D-ribitylamino)uracil = 6,7-dimethyl-8-(1-D-ribityl)lumazine + phosphate + 2 H2O + H(+) [RHEA:26152]
